A KEGG organism pathway
Organism: Corynebacterium propinquum (Prokaryotes > Bacteria > Actinomycetota > Corynebacterium)
Derived from the reference map by orthology, which does not show that the pathway is active here.

## Genes
- I6I69_04995: single-stranded DNA-binding protein [K03111]
- I6I69_08080: single-stranded DNA-binding protein [K03111]
- recF (I6I69_05670): DNA replication/repair protein RecF [K03629]
- recO (I6I69_02425): DNA repair protein RecO [K03584]
- recR (I6I69_04450): recombination protein RecR [K06187]
- recA (I6I69_00835): recombinase RecA [K03553]
- polA (I6I69_10510): DNA polymerase I [K02335; EC 2.7.7.7]
- ruvA (I6I69_00485): Holliday junction branch migration protein RuvA [K03550]
- ruvB (I6I69_00480): Holliday junction branch migration DNA helicase RuvB [K03551; EC 5.6.2.4]
- ruvC (I6I69_00490): crossover junction endodeoxyribonuclease RuvC [K01159; EC 3.1.21.10]
- I6I69_04195: putative DNA binding domain-containing protein [K03655; EC 5.6.2.4]
- I6I69_04200: putative DNA binding domain-containing protein [K03655; EC 5.6.2.4]
- I6I69_04515: putative DNA binding domain-containing protein [K03655; EC 5.6.2.4]
- I6I69_05690: hypothetical protein [K03655; EC 5.6.2.4]
- I6I69_06560: ArsR family transcriptional regulator [K03655; EC 5.6.2.4]
- I6I69_10395: ATP-dependent DNA helicase RecG [K03655; EC 5.6.2.4]
- dnaE (I6I69_01510): DNA polymerase III subunit alpha [K02337; EC 2.7.7.7]
- dnaN (I6I69_05665): DNA polymerase III subunit beta [K02338; EC 2.7.7.7]
- I6I69_04460: DNA polymerase III subunit gamma and tau [K02343; EC 2.7.7.7]
- holA (I6I69_08340): DNA polymerase III subunit delta [K02340; EC 2.7.7.7]
- I6I69_04245: DNA polymerase III subunit delta' [K02341; EC 2.7.7.7]
- I6I69_01390: DNA polymerase III subunit epsilon [K02342; EC 2.7.7.7]
- I6I69_04430: DNA polymerase III subunit epsilon [K02342; EC 2.7.7.7]
- I6I69_10150: 3'-5' exonuclease [K02342; EC 2.7.7.7]
- I6I69_10290: 3'-5' exonuclease [K02342; EC 2.7.7.7]
- I6I69_00260: primosomal protein N' [K04066; EC 5.6.2.4]

The pathway described above: Homologous recombination - Corynebacterium propinquum
KEGG pathway cprp03440
Class: Genetic Information Processing > Replication and repair

Homologous recombination (HR) is essential for the accurate repair of DNA double-strand breaks (DSBs), potentially lethal lesions. HR takes place in the late S-G2 phase of the cell cycle and involves the generation of a single-stranded region of DNA, followed by strand invasion, formation of a Holliday junction, DNA synthesis using the intact strand as a template, branch migration and resolution. It is investigated that RecA/Rad51 family proteins play a central role. The breast cancer susceptibility protein Brca2 and the RecQ helicase BLM (Bloom syndrome mutated) are tumor suppressors that maintain genome integrity, at least in part, through HR.
